Organism: Mus musculus
Source: Rat Genome Database disease ontology annotations
Evidence codes: ISO sequence orthology

Genes annotated directly (2):
- Il1rn (interleukin 1 receptor antagonist): ISO PMID:22146561
- Nlrp3 (NLR family, pyrin domain containing 3): ISO from OMIM; ISO from ClinVar PMID:11687797

Disease: Muckle-Wells syndrome
A syndrome characterized by episodic skin rash, arthralgias, and fever associated with late-onset sensorineural deafness and renal amyloidosis that has material basis in heterozygous mutation in the NLRP3 gene on chromosome 1q44.
Identifier: DOID:0050854
Synonyms: CAPS2; cryopyrin-associated periodic syndrome 2; FAMILIAL AMYLOID NEPHROPATHY WITH URTICARIA AND DEAFNESS; MWS; neutrophilic urticaria; UDA syndrome
Parent terms: is a autosomal dominant disease; is a urticaria; is a Cryopyrin-Associated Periodic Syndromes; is a Deafness; is a amyloidosis
